Glutathione biosynthesis in Proteus myxofaciens ATCC 19692

Class: Sulfur metabolism. Proteins placed by automatic annotation (unreviewed entries).

Sub-pathway: glutathione from L-cysteine and L-glutamate
Step 1 of 2: glutamate--cysteine ligase (EC 6.3.2.2). Genes: gshA (M983_2513, A0A198FHZ9)
  L-cysteine + L-glutamate + ATP = gamma-L-glutamyl-L-cysteine + ADP + phosphate + H(+) [RHEA:13285]
Step 2 of 2: glutathione synthase (EC 6.3.2.3). Genes: gshB (M983_2471, A0A198FJ32)
  gamma-L-glutamyl-L-cysteine + glycine + ATP = glutathione + ADP + phosphate + H(+) [RHEA:13557]
